Organism: Mus musculus
Source: Rat Genome Database disease ontology annotations
Evidence codes: ISO sequence orthology

Genes annotated directly (1):
- Gnpnat1 (glucosamine-phosphate N-acetyltransferase 1): ISO from OMIM; ISO from ClinVar PMID:25741868

Disease: RHIZOMELIC DYSPLASIA, AIN-NAZ TYPE
This disease is characterized by severe short stature with marked rhizomelic shortening of the limbs, platyspondyly, and large hands and feet relative to height.
Identifier: DOID:9001924
Synonyms: Ain-Naz type of rhizomelic dysplasia; RHZDAN
Parent terms: is a bone development disease
